Pathway: Apoptosis - fly - Drosophila grimshawi
KEGG pathway dgr04214
Organism: Drosophila grimshawi (Eukaryotes > Animals > Insects > Diptera)
The steps and any description are KEGG's general ones. This genome's genes are matched to them by orthology.
Class: Cellular Processes > Cell growth and death

[Interactions and regulation (reference wiring, genes placed by orthology)]
  Key: -> activation, -| inhibition, => induced expression, =| repressed expression, --- binding, -+- dissociation, ..> indirect effect, -/- lost interaction, ... state change.
  usp/6560137 [NR1H1] => 6558277 [RPR]; Dronc; Eip74EF; br; Eip93F
  Eip93F => hid; Dark; Dronc; Decay group (Decay, 6566647 [CASP7], 6567727 [CASP7], 6567728 [CASP7]); Damm
  br => 6558277 [RPR]; Dronc; hid; Decay group
  Eip74EF => hid; Decay group
  6558277 [RPR] -| Marf/116805800 [MFN2]
  PEK -> crc
  Dark -> Dronc
  Dronc -> Decay group
  Decay group -| bic; 6560593 [LMNB]/6562730 [LMNB]; eIF5; Parp1
  6565876 [CASP8] -> Decay group
  Bruce -| grim; 6558277 [RPR]
  Egfr -> Ras85D
  Ras85D -> 6564665 [BRAF]
  6564665 [BRAF] -> rl
  rl -| hid
  the complex of hpo + sav + wts => hid
  Traf4 -> Ask1
  Ask1 -> bsk (indirect effect)
  bsk -> Jra; kay (phosphorylation)
  kay => hid; puc
  puc -| bsk
  Jra => hid; puc
  tefu -> p53
  p53 => 6558203 [SKL]; grim; 6558277 [RPR]; hid
  mei-41 -> p53
  egr -> wgn
  wgn -> Traf6
  Traf6 -> the complex of Tab2 + Tak1 group (Tak1, 116805478 [MAP3K7], 116805724 [MAP3K7], 116805733 [MAP3K7])

[Genes]
  6560137: ecdysone receptor isoform X1 [K14034]
  usp (6566382): protein ultraspiracle isoform X1 [K14030]
  6558277: cell death protein rpr [K20014]
  Dronc (6557036): caspase Dronc [K20009; EC 3.4.22.-]
  Eip74EF (6557044): ecdysone-induced protein 74EF isoform X1 [K09428]
  br (6569498): broad-complex core protein isoforms 1/2/3/4/5 isoform X1 [K02174]
  Eip93F (6567895): putative uncharacterized protein DDB_G0277255 isoform X1 [K20015]
  hid (6558449): cell death protein hid [K20016]
  6566647: caspase [K04397; EC 3.4.22.60]
  6567727: caspase [K04397; EC 3.4.22.60]
  6567728: caspase [K04397; EC 3.4.22.60]
  Decay (6567811): caspase-7 [K04397; EC 3.4.22.60]
  Dark (6568910): uncharacterized protein LOC6568910 [K02084]
  Damm (6568902): caspase-9 [K20010; EC 3.4.22.-]
  Drp1 (6562856): dynamin-1-like protein isoform X2 [K17065; EC 3.6.5.5]
  116805800: transmembrane GTPase fzo [K06030; EC 3.6.5.-]
  Marf (6565963): transmembrane GTPase Marf isoform X2 [K06030; EC 3.6.5.-]
  Cyt-c-d (6561895): cytochrome c-1 [K08738]
  Cyt-c-p (6561896): cytochrome c-2 [K08738]
  6561421: translocator protein [K05770]
  AIF (6561496): putative apoptosis-inducing factor 1, mitochondrial isoform X2 [K04727; EC 1.-.-.-]
  Miro (6563418): mitochondrial Rho GTPase isoform X1 [K07870; EC 3.6.5.-]
  Bruce (6564170): baculoviral IAP repeat-containing protein 6 isoform X1 [K10586; EC 2.3.2.23]
  Prx4 (6558413): peroxiredoxin-2 [K03386; EC 1.11.1.24]
  grim (6570491): cell death protein Grim [K20018]
  6558203: uncharacterized protein LOC6558203 [K20019]
  PEK (6567621): eukaryotic translation initiation factor 2-alpha kinase isoform X1 [K08860; EC 2.7.11.1]
  crc (6566734): vitellogenin-1 isoform X2 [K04374]
  HtrA2 (6568330): serine protease HTRA2, mitochondrial [K08669; EC 3.4.21.108]
  6565876: caspase-8 [K04398; EC 3.4.22.61]
  6559904: caspase-1 [K20008; EC 3.4.22.-]
  bic (6561276): transcription factor BTF3 homolog 4 [K01527]
  eIF5 (6565856): eukaryotic translation initiation factor 5 [K03262]
  6560593: lamin-C isoform X2 [K07611]
  6562730: lamin Dm0 [K07611]
  Parp1 (6570027): poly [ADP-ribose] polymerase [K24070; EC 2.4.2.30]
  Egfr (6560193): epidermal growth factor receptor [K04361; EC 2.7.10.1]
  Ras85D (6563010): ras-like protein 1 [K07827]
  6564665: raf homolog serine/threonine-protein kinase Raf isoform X1 [K04365; EC 2.7.11.1]
  rl (6567034): mitogen-activated protein kinase ERK-A isoform X1 [K04371; EC 2.7.11.24]
  hpo (6568702): serine/threonine-protein kinase hippo [K04412]
  sav (116805775): scaffold protein salvador [K16686]
  wts (6569834): serine/threonine-protein kinase Warts [K08791; EC 2.7.11.1]
  Traf4 (6566746): TNF receptor-associated factor 4 [K09848]
  Ask1 (6567932): mitogen-activated protein kinase kinase kinase 15 isoform X4 [K04426; EC 2.7.11.25]
  egr (6560540): protein eiger isoform X1 [K16678]
  wgn (6565220): tumor necrosis factor receptor superfamily member wengen [K16679]
  Traf6 (6565995): TNF receptor-associated factor 6 [K03175; EC 2.3.2.27]
  116805478: uncharacterized protein LOC116805478 isoform X1 [K04427; EC 2.7.11.25]
  116805724: mitogen-activated protein kinase kinase kinase 7-like isoform X1 [K04427; EC 2.7.11.25]
  116805733: mitogen-activated protein kinase kinase kinase 7-like isoform X3 [K04427; EC 2.7.11.25]
  Tak1 (6569467): mitogen-activated protein kinase kinase kinase 7 [K04427; EC 2.7.11.25]
  Tab2 (6568788): LOW QUALITY PROTEIN: transcription factor SPT20 homolog [K04404]
  bsk (6567095): stress-activated protein kinase JNK [K04440; EC 2.7.11.24]
  Jra (6560997): transcription factor AP-1 [K04448]
  kay (6569643): transcription factor kayak isoform X1 [K09031]
  puc (6563314): tyrosine-protein phosphatase vhp-1 isoform X1 [K20216; EC 3.1.3.16, 3.1.3.48]
  tefu (6569928): serine/threonine-protein kinase ATM [K04728; EC 2.7.11.1]
  mei-41 (6566559): serine/threonine-protein kinase ATR [K06640; EC 2.7.11.1]
  p53 (6567875): cellular tumor antigen p53 isoform X1 [K10149]
